L-phenylalanine biosynthesis in Intestinibaculum porci

Class: Amino-acid biosynthesis. Proteins placed by automatic annotation (unreviewed entries).

Sub-pathway: phenylpyruvate from prephenate
Step 1 of 1: prephenate dehydratase (EC 4.2.1.51); chorismate mutase (EC 5.4.99.5). Genes: pheA (SG0102_11820, A0A3G9JPR9)
  prephenate + H(+) = 3-phenylpyruvate + CO2 + H2O [RHEA:21648]
  chorismate = prephenate [RHEA:13897]
